Isopentenyl diphosphate biosynthesis via DXP pathway in Bifidobacterium moukalabense DSM 27321

Class: Isoprenoid biosynthesis. Proteins placed by automatic annotation (unreviewed entries).

Sub-pathway: isopentenyl diphosphate from 1-deoxy-D-xylulose 5-phosphate
Step 1 of 6: 1-deoxy-D-xylulose-5-phosphate reductoisomerase (EC 1.1.1.267). Genes: dxr (BMOU_1247, W4N847)
  2-C-methyl-D-erythritol 4-phosphate + NADP(+) = 1-deoxy-D-xylulose 5-phosphate + NADPH + H(+) [RHEA:13717]
Step 2 of 6: 2-C-methyl-D-erythritol 4-phosphate cytidylyltransferase (EC 2.7.7.60). Genes: ispD (BMOU_1655, W4N8F7)
  2-C-methyl-D-erythritol 4-phosphate + CTP + H(+) = 4-CDP-2-C-methyl-D-erythritol + diphosphate [RHEA:13429]
Step 3 of 6: 4-(cytidine 5'-diphospho)-2-C-methyl-D-erythritol kinase (EC 2.7.1.148). Genes: ispE (BMOU_1296, W4N709)
  4-CDP-2-C-methyl-D-erythritol + ATP = 4-CDP-2-C-methyl-D-erythritol 2-phosphate + ADP + H(+) [RHEA:18437]
Step 4 of 6: 2-C-methyl-D-erythritol 2,4-cyclodiphosphate synthase (EC 4.6.1.12). Genes: ispF (BMOU_0838, W4N9P5)
  4-CDP-2-C-methyl-D-erythritol 2-phosphate = 2-C-methyl-D-erythritol 2,4-cyclic diphosphate + CMP [RHEA:23864]
Step 5 of 6: (E)-4-hydroxy-3-methylbut-2-enyl-diphosphate synthase (flavodoxin) (EC 1.17.7.3). Genes: ispG (BMOU_1248, W4N802)
  (2E)-4-hydroxy-3-methylbut-2-enyl diphosphate + oxidized [flavodoxin] + H2O + 2 H(+) = 2-C-methyl-D-erythritol 2,4-cyclic diphosphate + reduced [flavodoxin] [RHEA:43604]
Step 6 of 6: 4-hydroxy-3-methylbut-2-enyl diphosphate reductase (EC 1.17.7.4). Genes: ispH (BMOU_0198, W4NBY7)
  dimethylallyl diphosphate + 2 oxidized [2Fe-2S]-[ferredoxin] + H2O = (2E)-4-hydroxy-3-methylbut-2-enyl diphosphate + 2 reduced [2Fe-2S]-[ferredoxin] + 2 H(+) [RHEA:24825]
  isopentenyl diphosphate + 2 oxidized [2Fe-2S]-[ferredoxin] + H2O = (2E)-4-hydroxy-3-methylbut-2-enyl diphosphate + 2 reduced [2Fe-2S]-[ferredoxin] + 2 H(+) [RHEA:24488]
